Cell wall organisation > hemicellulose > xyloglucan > modification and degradation
Zostera marina, MapMan bin assignment (PLAZA 5.0)

Identifier: 21.2.1.2
Parent bin: Cell wall organisation > hemicellulose > xyloglucan
Child terms with annotated genes: Cell wall organisation > hemicellulose > xyloglucan > modification and degradation > xyloglucan O-acetyltransferase (AXY9) (1); Cell wall organisation > hemicellulose > xyloglucan > modification and degradation > xyloglucan O-acetyltransferase (AXY4) (1); Cell wall organisation > hemicellulose > xyloglucan > modification and degradation > 1,2-alpha-fucosidase (1); Cell wall organisation > hemicellulose > xyloglucan > modification and degradation > 1,6-alpha-xylosidase (1); Cell wall organisation > hemicellulose > xyloglucan > modification and degradation > xyloglucan endotransglucosylase/hydrolase (1)

Cell wall organisation > hemicellulose > xyloglucan > modification and degradation > xyloglucan O-acetyltransferase (AXY9) (1):
- Zosma05g23400

Cell wall organisation > hemicellulose > xyloglucan > modification and degradation > xyloglucan O-acetyltransferase (AXY4) (1):
- Zosma05g30030

Cell wall organisation > hemicellulose > xyloglucan > modification and degradation > 1,2-alpha-fucosidase (1):
- Zosma06g22240

Cell wall organisation > hemicellulose > xyloglucan > modification and degradation > 1,6-alpha-xylosidase (1):
Zosma03g01010

Cell wall organisation > hemicellulose > xyloglucan > modification and degradation > xyloglucan endotransglucosylase/hydrolase (1):
Zosma05g26290
